Cholesterol biosynthesis in Naegleria fowleri

Class: Steroid biosynthesis. Proteins placed by automatic annotation (unreviewed entries).

Member: diphosphomevalonate decarboxylase (EC 4.1.1.33). Genes: FDP41_005491 (A0A6A5BEN7)
  (R)-5-diphosphomevalonate + ATP = isopentenyl diphosphate + ADP + CO2 + phosphate [RHEA:23732]
